Non-homologous end-joining - Apaloderma vittatum (bar-tailed trogon)
KEGG pathway avit03450
Organism: Apaloderma vittatum (bar-tailed trogon) (Eukaryotes > Animals > Birds > other Telluraves)
Projected from a reference pathway through KEGG orthologs, so not all of it need apply to this organism.
Only part of this genome's gene assignments is listed here.
Class: Genetic Information Processing > Replication and repair

Nonhomologous end joining (NHEJ) eliminates DNA double-strand breaks (DSBs) by direct ligation. NHEJ involves binding of the KU heterodimer to double-stranded DNA ends, recruitment of DNA-PKcs (MRX complex in yeast), processing of ends, and recruitment of the DNA ligase IV (LIG4)-XRCC4 complex, which brings about ligation. A recent study shows that bacteria accomplish NHEJ using just two proteins (Ku and DNA ligase), whereas eukaryotes require many factors. NHEJ repairs DSBs at all stages of the cell cycle, bringing about the ligation of two DNA DSBs without the need for sequence homology, and so is error-prone.

## Genes
- DNTT (104272851): DNA nucleotidylexotransferase [K00977; EC 2.7.7.31]
- POLL (104279890): DNA polymerase lambda [K03512; EC 2.7.7.7, 4.2.99.-]
- FEN1 (104271913): flap endonuclease 1 [K04799; EC 3.1.-.-]
- PRKDC (104279073): DNA-dependent protein kinase catalytic subunit [K06642; EC 2.7.11.1]
- LIG4 (104279007): DNA ligase 4 [K10777; EC 6.5.1.1]
- MRE11 (104279085): double-strand break repair protein MRE11 [K10865]
- RAD50 (104276393): DNA repair protein RAD50 [K10866; EC 3.6.-.-]
- XRCC6 (104271754): ATP-dependent DNA helicase 2 subunit 1 [K10884]
- XRCC5 (104271628): ATP-dependent DNA helicase 2 subunit 2 [K10885]
- XRCC4 (104268995): DNA-repair protein XRCC4 [K10886]
